L-proline biosynthesis in Shewanella oneidensis MR-1

Class: Amino-acid biosynthesis. Proteins placed by automatic annotation (unreviewed entries).

Sub-pathway: L-proline from L-glutamate 5-semialdehyde
Step 1 of 1: pyrroline-5-carboxylate reductase (EC 1.5.1.2). Genes: proC (SO_3354, Q8EBZ1)
  L-proline + NAD(+) = (S)-1-pyrroline-5-carboxylate + NADH + 2 H(+) [RHEA:14105]
  L-proline + NADP(+) = (S)-1-pyrroline-5-carboxylate + NADPH + 2 H(+) [RHEA:14109]
